A KEGG organism pathway
Organism: Desulfobulbus propionicus (Prokaryotes > Bacteria > Thermodesulfobacteriota > Desulfobulbus)
Projected from a reference pathway through KEGG orthologs, so not all of it need apply to this organism.

## Reactions
L-Methionine => S-Adenosyl-L-methionine. Orthophosphate + Diphosphate + S-Adenosyl-L-methionine <=> ATP + L-Methionine + H2O (R00177, EC 2.5.1.6). Catalysed by S-adenosylmethionine synthetase: Despr_0939.
cis-beta-D-Glucosyl-2-hydroxycinnamate => cis-2-Hydroxycinnamate. cis-beta-D-Glucosyl-2-hydroxycinnamate + H2O <=> cis-2-Hydroxycinnamate + D-Glucose (R04998, EC 3.2.1.21). Catalysed by beta-glucosidase: Despr_2682.
3-Dehydroshikimate => 3,5-Dehydroshikimate. 3-Dehydroshikimate + NADP+ <=> 3,5-Dehydroshikimate + NADPH + H+ (R12885, EC 1.1.1.25). Catalysed by shikimate dehydrogenase: Despr_0290.

This pathway is Biosynthesis of various plant secondary metabolites - Desulfobulbus propionicus.
KEGG pathway dpr00999
Class: Metabolism > Biosynthesis of other secondary metabolites
